Siroheme biosynthesis in Ruegeria meonggei

Class: Porphyrin-containing compound metabolism. Proteins placed by automatic annotation (unreviewed entries).

Other members. Genes: sumT_1 (RUM8411_00484, A0A1X6YB49), sumT_2 (RUM8411_02576, A0A1X6ZKB3), cysG (RUM8411_03452, A0A1X7A226)
